EMBL GEMs Roseisalinus antarcticus CECT 7023: Polyprenyl Metabolism
Organism: Roseisalinus antarcticus CECT 7023
3 reactions and 2 genes.
The model file names no subsystems; reactions are grouped by the subsystem or pathway that their identifiers have in BiGG, VMH, KEGG or MetaCyc, so a group may be only a fragment of its pathway.

1. Decaprenyl synthase (DPPS), EC 2.5.1.91
   Farnesyl diphosphate + 7 Isopentenyl diphosphate → 7 Diphosphate + All trans Decaprenyl diphosphate  (cytosol)
   Genes: WP_085877132.1

2. Undecaprenyl-diphosphate synthase (UDPDPS)
   Isopentenyl diphosphate + All trans Decaprenyl diphosphate → Diphosphate + Undecaprenyl diphosphate  (cytosol)
   Genes: WP_085877132.1

3. 2C-methyl-D-erythritol 2,4 cyclodiphosphate dehydratase (MECDPDH)
   2-C-methyl-D-erythritol 2,4-cyclodiphosphate + H+ → 1-hydroxy-2-methyl-2-(E)-butenyl 4-diphosphate + H2O  (cytosol)
   Genes: WP_085877253.1

Genes: WP_085877132.1, WP_085877253.1